One subsystem of Gut microbiome atlas model msp_0997, a genome-scale metabolic model of unclassified Prevotella (metagenomic species pangenome msp_0997): 3 reactions.
The model file names no subsystems; reactions are grouped by the subsystem or pathway that their identifiers have in BiGG, VMH, KEGG or MetaCyc, so a group may be only a fragment of its pathway.

- NADPH + H+ + Acetoacetyl-CoA => NADP + (S)-3-Hydroxybutyryl-CoA in the cytosol. (S)-3-Hydroxybutanoyl-CoA:NADP+ oxidoreductase (EC 1.1.1.157), no gene assigned.
- H+ + 4-Carboxymuconolactone <=> CO2 + 3-oxoadipate-enol-lactone in the cytosol. 4-Carboxymuconolactone carboxy-lyase (EC 4.1.1.44), no gene assigned.
- H2O + 3-oxoadipate-enol-lactone => H+ + 3-Oxoadipate in the cytosol. 4-Carboxymethylbut-3-en-4-olide enol-lactonohydrolase (EC 3.1.1.24), no gene assigned.

Subsystem: Benzoate degradation